A KEGG organism pathway
Organism: Photorhabdus laumondii subsp. laumondii TTO1 (Prokaryotes > Bacteria > Enterobacteria > Photorhabdus)
Genes are placed on KEGG's reference pathway by orthology. The organism may not use every step.

## Reaction sequence 1
Step 1: Ammonia => L-Glutamine. ATP + L-Glutamate + Ammonia <=> ADP + Orthophosphate + L-Glutamine (R00253, EC 6.3.1.2). Catalysed by glutamine synthetase: glnA (plu0237).
Step 2: L-Glutamine => Carbamoyl phosphate. 2 ATP + L-Glutamine + HCO3- + H2O <=> 2 ADP + Orthophosphate + L-Glutamate + Carbamoyl phosphate (R00575, EC 6.3.5.5). Catalysed by carbamoyl-phosphate synthase large subunit: carB (plu0604); carbamoyl-phosphate synthase small subunit: carA (plu0603).
Step 3: Carbamoyl phosphate => L-Citrulline. Carbamoyl phosphate + L-Ornithine <=> Orthophosphate + L-Citrulline (R01398, EC 2.1.3.3). Catalysed by ornithine carbamoyltransferase: argI (plu4490).
Step 4: L-Citrulline => N-(L-Arginino)succinate. ATP + L-Citrulline + L-Aspartate <=> AMP + Diphosphate + N-(L-Arginino)succinate (R01954, EC 6.3.4.5). Catalysed by argininosuccinate synthase: argG (plu4742), unnamed protein product (plu4567).
Step 5: N-(L-Arginino)succinate => L-Arginine. N-(L-Arginino)succinate <=> Fumarate + L-Arginine (R01086, EC 4.3.2.1). Catalysed by argininosuccinate lyase: argH (plu4741).
Step 6: L-Arginine => CO2 + Ammonia. L-Arginine + 2 H2O <=> L-Ornithine + CO2 + 2 Ammonia (R13308, EC 3.5.3.27). Catalysed by arginine dihydrolase: unnamed protein product (plu4566).

## Reaction sequence 2
Step 1: L-Glutamate => N-Acetyl-L-glutamate. Acetyl-CoA + L-Glutamate <=> CoA + N-Acetyl-L-glutamate (R00259, EC 2.3.1.1). Catalysed by amino-acid N-acetyltransferase: argA (plu0644).
Step 2: N-Acetyl-L-glutamate => N-Acetyl-L-glutamate 5-phosphate. ATP + N-Acetyl-L-glutamate <=> ADP + N-Acetyl-L-glutamate 5-phosphate (R02649, EC 2.7.2.8). Catalysed by acetylglutamate kinase: argB (plu4743).
Step 3: N-Acetyl-L-glutamate 5-phosphate => N-Acetyl-L-glutamate 5-semialdehyde. N-Acetyl-L-glutamate 5-semialdehyde + Orthophosphate + NADP+ <=> N-Acetyl-L-glutamate 5-phosphate + NADPH + H+ (R03443, EC 1.2.1.38). Catalysed by N-acetyl-gamma-glutamyl-phosphate reductase: argC (plu4744).
Step 4: N-Acetyl-L-glutamate 5-semialdehyde => N-Acetylornithine. N-Acetylornithine + 2-Oxoglutarate <=> N-Acetyl-L-glutamate 5-semialdehyde + L-Glutamate (R02283, EC 2.6.1.11). Catalysed by acetylornithine/N-succinyldiaminopimelate aminotransferase: argD (plu0394).
Step 5: N-Acetylornithine => L-Ornithine. N-Acetylornithine + H2O <=> Acetate + L-Ornithine (R00669, EC 3.5.1.16). Catalysed by acetylornithine deacetylase: argE (plu4745).

## Further reactions
  N-Acetyl-L-citrulline => L-Citrulline. N-Acetyl-L-citrulline + H2O <=> Acetate + L-Citrulline (R09107, EC 3.5.1.16). Catalysed by acetylornithine deacetylase: argE.
  L-Glutamate <=> Ammonia. L-Glutamate + NADP+ + H2O <=> 2-Oxoglutarate + Ammonia + NADPH + H+ (R00248, EC 1.4.1.4). Catalysed by glutamate dehydrogenase (NADP+): gdhA (plu0122).
  L-Glutamine => Ammonia. L-Glutamine + H2O <=> L-Glutamate + Ammonia (R00256, EC 3.5.1.2, 6.3.5.5). Catalysed by glutaminase: unnamed protein product (plu1172); carbamoyl-phosphate synthase large subunit: carB; carbamoyl-phosphate synthase small subunit: carA.
  Urea => Ammonia + HCO3-. Urea + 2 H2O <=> HCO3- + 2 Ammonia (R13420, EC 3.5.1.5). Catalysed by urease subunit alpha: ureC (plu2173); urease subunit beta: ureB (plu2172); urease subunit gamma: ureA (plu2171).
  2-Oxoglutarate => L-Glutamate. L-Alanine + 2-Oxoglutarate <=> Pyruvate + L-Glutamate (R00258, EC 2.6.1.2). Catalysed by alanine-synthesizing transaminase: unnamed protein product (plu3091).
  2-Oxoglutarate => L-Glutamate. L-Aspartate + 2-Oxoglutarate <=> Oxaloacetate + L-Glutamate (R00355, EC 2.6.1.1). Catalysed by aspartate aminotransferase: aspC (plu1750).

## Compounds on the reference map, across all species
CO2; Ammonia; L-Glutamate; 2-Oxoglutarate; L-Aspartate; L-Arginine; L-Glutamine; L-Ornithine; Urea; Fumarate; Carbamoyl phosphate; L-Citrulline; N-Acetylornithine; N-Acetyl-L-glutamate; Urea-1-carboxylate; N-Acetyl-L-glutamate 5-semialdehyde; N-(L-Arginino)succinate; N-Acetyl-L-glutamate 5-phosphate; N-Acetyl-L-citrulline; LysW-L-glutamate; LysW-L-glutamyl 5-phosphate; LysW-L-glutamate 5-semialdehyde; LysW-L-ornithine

Name of this pathway: Arginine biosynthesis - Photorhabdus laumondii subsp. laumondii TTO1
KEGG pathway plu00220
Class: Metabolism > Amino acid metabolism

## Modules complete in this genome
  Ornithine biosynthesis, glutamate => ornithine (M00028)
  Arginine biosynthesis, ornithine => arginine (M00844)
  Ornithine-ammonia cycle (M00978)

## Related pathways
  Citrate cycle (TCA cycle); Pyrimidine metabolism; Alanine, aspartate and glutamate metabolism; Arginine and proline metabolism; D-Amino acid metabolism; Nitrogen metabolism
